Chorismate biosynthesis in Methylobacterium gossipiicola

Class: Metabolic intermediate biosynthesis. Proteins placed by automatic annotation (unreviewed entries).

Sub-pathway: chorismate from D-erythrose 4-phosphate and phosphoenolpyruvate
Step 2 of 7: 3-dehydroquinate synthase (EC 4.2.3.4). Genes: aroB (SAMN05192565_103193, A0A1I2RVU7)
  7-phospho-2-dehydro-3-deoxy-D-arabino-heptonate = 3-dehydroquinate + phosphate [RHEA:21968]
Step 3 of 7: 3-dehydroquinate dehydratase (EC 4.2.1.10). Genes: aroQ (SAMN05192565_1375, A0A1I2XD16)
  3-dehydroquinate = 3-dehydroshikimate + H2O [RHEA:21096]
Step 4 of 7: shikimate dehydrogenase (NADP(+)) (EC 1.1.1.25). Genes: aroE (SAMN05192565_109113, A0A1I2U9U6)
  shikimate + NADP(+) = 3-dehydroshikimate + NADPH + H(+) [RHEA:17737]
Step 5 of 7: shikimate kinase (EC 2.7.1.71). Genes: aroK (SAMN05192565_103194, A0A1I2RVN7), aroK (SAMN05192565_11884, A0A1I2W2X1)
  shikimate + ATP = 3-phosphoshikimate + ADP + H(+) [RHEA:13121]
Step 6 of 7: 3-phosphoshikimate 1-carboxyvinyltransferase (EC 2.5.1.19). Genes: aroA (SAMN05192565_12051, A0A1I2W6L8)
  3-phosphoshikimate + phosphoenolpyruvate = 5-O-(1-carboxyvinyl)-3-phosphoshikimate + phosphate [RHEA:21256]
Step 7 of 7: chorismate synthase (EC 4.2.3.5). Genes: aroC (SAMN05192565_104101, A0A1I2SA33)
  5-O-(1-carboxyvinyl)-3-phosphoshikimate = chorismate + phosphate [RHEA:21020]
